Target: Fam78a
Organism: Rattus norvegicus (translated from human by orthology)
Evidence: text mining, prediction, high-throughput screens or automatic expansion of pathway diagrams; not curated as such by hand
Identifier: D3ZW92

Text-mined or predicted regulation:
- Egr1 regulates transcription of Fam78a [PAZAR, DoRothEA confidence D; PMID 20690147]
- Transcription factors without a cited paper, each regulates transcription of Fam78a: A0A0G2K7Q3, A0A8I5ZJF5, A6HRJ3, A6IHA5, A6JIQ4, A6JL60, Atf7, Bcl6, Bhlhe40, Crem, E2f6, Irf2, Klf1, Kmt2a, Maz, Neurod1, Nfe2l2, Nr4a1, Pax5, Srebf1, Tcf3, Terf1, Terf2, Zkscan1 [ReMap, DoRothEA confidence D]; A0A8I5ZMQ8, Hnf4a, Tfap2c [PAZAR, DoRothEA confidence D]; A6IBW0, A6J8V5, A6KID6, Brf2, Fosl1, Gata2, Gtf2b, Max, Rad21, Setdb1, Sin3a, Sirt6, Spi1, Taf1 [ENCODE-proximal]; Ets1 [ENCODE-proximal, PAZAR, ReMap, DoRothEA confidence B]; Fli1, Lyl1, Maf [ARACNe-GTEx, ReMap, DoRothEA confidence C]; Myc [ENCODE-proximal, HOCOMOCO, ReMap, DoRothEA confidence C]; Thap1 [HOCOMOCO, ReMap, DoRothEA confidence C]; Zbtb7a [ENCODE-proximal, ReMap, DoRothEA confidence D]